Organism: Gordonia namibiensis NBRC 108229. Proteins placed by automatic annotation (unreviewed entries).

Sub-pathway: phosphatidylethanolamine from CDP-diacylglycerol
Step 2 of 2: phosphatidylserine decarboxylase (EC 4.1.1.65). Genes: psd (GONAM_22_01250, K6VY28)
  a 1,2-diacyl-sn-glycero-3-phospho-L-serine + H(+) = a 1,2-diacyl-sn-glycero-3-phosphoethanolamine + CO2 [RHEA:20828]

Pathway: phosphatidylethanolamine biosynthesis (phospholipid metabolism) in Gordonia namibiensis NBRC 108229.
